Glutathione metabolism in Lachnospiraceae nov ERR171274
Subsystem of AGORA2 Lachnospiraceae nov ERR171274, a genome-scale metabolic model of Lachnospiraceae nov ERR171274, version 2.01. It holds 4 reactions and 13 genes.
Reactions are grouped by the subsystem they have in other AGORA2 strains.

reaction | equation | compartment | EC | gene rule | PMID
(5-Glutamyl)-peptide:amino-acid 5-glutamyltransferase | L-3-Cyanoalanine + L-glutamate + H+ <-> gamma-Glutamyl-beta-cyanoalanine + H2O | cytoplasm | 2.3.2.2 | ERR171274.contigs.RAST.CDS.2035 or ERR171274.contigs.RAST.CDS.4455 or ERR171274.contigs.RAST.CDS.411 or ERR171274.contigs.RAST.CDS.405 or ERR171274.contigs.RAST.CDS.3543 or ERR171274.contigs.RAST.CDS.2096 or ERR171274.contigs.RAST.CDS.1359 | -
(5-Glutamyl)-peptide:amino-acid 5-glutamyltransferase | L-3-Cyanoalanine + L-glutamate + 2 H+ -> gamma-Glutamyl-3-aminopropiononitrile + CO2 + H2O | cytoplasm | 2.3.2.2 | ERR171274.contigs.RAST.CDS.2096 or ERR171274.contigs.RAST.CDS.1359 or ERR171274.contigs.RAST.CDS.3543 or ERR171274.contigs.RAST.CDS.411 or ERR171274.contigs.RAST.CDS.4455 or ERR171274.contigs.RAST.CDS.2035 or ERR171274.contigs.RAST.CDS.405 | -
Alanyl Aminopeptidase (Cys-Gly) | L-cysteinylglycine + H2O -> L-cysteine + Glycine | cytoplasm | 3.4.11.1, 3.4.11.2, 3.4.11.23, 3.4.13.-, 3.4.13.18 | ERR171274.contigs.RAST.CDS.465 or ERR171274.contigs.RAST.CDS.4313 or ERR171274.contigs.RAST.CDS.2598 or ERR171274.contigs.RAST.CDS.575 or ERR171274.contigs.RAST.CDS.2009 or ERR171274.contigs.RAST.CDS.44 | -
Gamma-glutamyltransferase | L-cysteinylglycine + L-glutamate -> Reduced glutathione + H2O | cytoplasm | 2.3.2.2 | ERR171274.contigs.RAST.CDS.1359 or ERR171274.contigs.RAST.CDS.2096 or ERR171274.contigs.RAST.CDS.3543 or ERR171274.contigs.RAST.CDS.4455 or ERR171274.contigs.RAST.CDS.2035 or ERR171274.contigs.RAST.CDS.405 or ERR171274.contigs.RAST.CDS.411 | -

Genes: ERR171274.contigs.RAST.CDS.2035, ERR171274.contigs.RAST.CDS.4455, ERR171274.contigs.RAST.CDS.411, ERR171274.contigs.RAST.CDS.405, ERR171274.contigs.RAST.CDS.3543, ERR171274.contigs.RAST.CDS.2096, ERR171274.contigs.RAST.CDS.1359, ERR171274.contigs.RAST.CDS.465, ERR171274.contigs.RAST.CDS.4313, ERR171274.contigs.RAST.CDS.2598, ERR171274.contigs.RAST.CDS.575, ERR171274.contigs.RAST.CDS.2009, ERR171274.contigs.RAST.CDS.44